Organism: Glycine max
Source: MapMan bin assignment (MapMan store resource 533)

Genes assigned to this bin (2):
- LOC100796588 (uncharacterized LOC100796588)
- LOC100800150 (uncharacterized LOC100800150)

MapMan bin: Protein translocation > nucleus > nuclear pore complex (NPC) > transmembrane ring > nucleoporin (NDC1)
Identifier: 23.5.1.4.2
Parent bin: Protein translocation > nucleus > nuclear pore complex (NPC) > transmembrane ring
